One subsystem of EMBL GEMs Belliella pelovolcani DSM 46698, a genome-scale metabolic model of Belliella pelovolcani DSM 46698: 18 reactions and 14 genes.
The model file names no subsystems; reactions are grouped by the subsystem or pathway that their identifiers have in BiGG, VMH, KEGG or MetaCyc, so a group may be only a fragment of its pathway.

reaction | equation | compartment | EC | gene rule | PMID
3-hydroxyisobutyryl-CoA hydrolase | H2O + (S)-3-Hydroxyisobutyryl-CoA => CoA + H+ + 3-Hydroxy-2-methylpropanoate | cytosol | 3.1.2.4 | - | -
Acetolactate synthase | H+ + 2 Pyruvate => (S)-2-Acetolactate + CO2 | cytosol | 2.2.1.6 | WP_076500115.1 and WP_076500117.1 | -
Acyl CoA dehydrogenase  isobutyryl CoA | O2 + 2 Isobutyryl-CoA => 2 H2O + 2 2-Methylprop-2-enoyl-CoA | cytosol | 1.3.99.2 | WP_076498375.1 or WP_076501267.1 | -
Dihydroxy-acid dehydratase (2,3-dihydroxy-3-methylbutanoate) | (R)-2,3-Dihydroxy-3-methylbutanoate => 3-Methyl-2-oxobutanoate + H2O | cytosol | 4.2.1.9 | WP_076498538.1 or WP_076500112.1 | -
2-isopropylmalate synthase | 3-Methyl-2-oxobutanoate + Acetyl-CoA + H2O => 3-Carboxy-3-hydroxy-4-methylpentanoate + CoA + H+ | cytosol | 2.3.3.13 | WP_076500129.1 or WP_076500135.1 | -
2-isopropylmalate hydratase | 2-Isopropylmaleate + H2O <=> 3-Carboxy-3-hydroxy-4-methylpentanoate | cytosol | 4.2.1.33 | WP_076500131.1 or (WP_076500131.1 and WP_076500133.1) | -
Valine dehydrogenase | H2O + NAD+ + L-Valine <=> 3-Methyl-2-oxobutanoate + H+ + NADH + Ammonium | cytosol | 1.4.1.23, 1.4.1.9 | WP_076501286.1 | -
Valine transaminase | 2-Oxoglutarate + L-Valine <=> 3-Methyl-2-oxobutanoate + L-Glutamate | cytosol | 2.6.1.6 | WP_076502646.1 | -
Isoleucine transaminase | 2-Oxoglutarate + L-Isoleucine <=> (S)-3-Methyl-2-oxopentanoate + L-Glutamate | cytosol | 2.6.1.42 | WP_076502646.1 | -
Leucine transaminase | 2-Oxoglutarate + L-Leucine <=> 4-Methyl-2-oxopentanoate + L-Glutamate | cytosol | 2.6.1.67 | WP_076502646.1 | -
L leucine dehydrogenase | H2O + L-Leucine + NAD+ <=> 4-Methyl-2-oxopentanoate + H+ + NADH + Ammonium | cytosol | 1.4.1.9 | WP_076501286.1 | -
3-isopropylmalate dehydrogenase | 3-Carboxy-2-hydroxy-4-methylpentanoate + NAD+ => 3-Carboxy-4-methyl-2-oxopentanoate + H+ + NADH | cytosol | 1.1.1.85 | WP_076500137.1 | -
2-Oxo-4-methyl-3-carboxypentanoate decarboxylation | 3-Carboxy-4-methyl-2-oxopentanoate + H+ => 4-Methyl-2-oxopentanoate + CO2 | cytosol | 1.1.1.85 | WP_076500137.1 (can also be spontaneous) | -
3-isopropylmalate dehydratase | 3-Carboxy-2-hydroxy-4-methylpentanoate <=> 2-Isopropylmaleate + H2O | cytosol | 4.2.1.33 | WP_076500131.1 or (WP_076500131.1 and WP_076500133.1) | -
L-threonine deaminase | L-Threonine => 2-Oxobutanoate + Ammonium | cytosol | 4.3.1.19 | WP_076497657.1 | -
2-aceto-2-hydroxybutanoate synthase | 2-Oxobutanoate + H+ + Pyruvate => (S)-2-Aceto-2-hydroxybutanoate + CO2 | cytosol | 2.2.1.6 | WP_076500115.1 and WP_076500117.1 | -
Ketol-acid reductoisomerase (2-Acetolactate) | (S)-2-Aceto-2-hydroxybutanoate + H+ + NADPH <=> (R)-2,3-Dihydroxy-3-methylpentanoate + NADP+ | cytosol | 1.1.1.86 | - | -
Dihydroxy-acid dehydratase (2,3-dihydroxy-3-methylpentanoate) | (R)-2,3-Dihydroxy-3-methylpentanoate => (S)-3-Methyl-2-oxopentanoate + H2O | cytosol | 4.2.1.9 | WP_076498538.1 or WP_076500112.1 | -

Subsystem: Valine, leucine, and isoleucine metabolism